Propanoyl-CoA degradation in Methyloceanibacter stevinii

Class: Metabolic intermediate metabolism. Proteins placed by automatic annotation (unreviewed entries).

Sub-pathway: succinyl-CoA from propanoyl-CoA
Step 1 of 3: propionyl-CoA carboxylase (EC 6.4.1.3). Genes: AUC70_07445 (A0A1E3VLQ9)
  propanoyl-CoA + hydrogencarbonate + ATP = (S)-methylmalonyl-CoA + ADP + phosphate + H(+) [RHEA:23720]
